# Amino acid metabolism > biosynthesis > glutamate family > glutamate-derived amino acids > arginine > argininosuccinate lyase

Organism: Hordeum vulgare
Source: MapMan bin assignment (PLAZA 5.0)

Genes assigned to this bin (1):
- Horvu_MOREX_4H01G293900

Identifier: 4.1.1.1.2.4
Parent bin: Amino acid metabolism > biosynthesis > glutamate family > glutamate-derived amino acids > arginine
